N(7)-methylguanine-tRNA biosynthesis in Rothia koreensis

Class: tRNA modification. Proteins placed by automatic annotation (unreviewed entries).

Member: tRNA (guanine(46)-N(7))-methyltransferase (EC 2.1.1.33). Genes: trmB (GMA10_07900, A0A7K1LJB3)
  guanosine(46) in tRNA + S-adenosyl-L-methionine = N(7)-methylguanosine(46) in tRNA + S-adenosyl-L-homocysteine [RHEA:42708]
